Mycolic acid biosynthesis - Leptotrichia hofstadii
KEGG pathway lhf00074
Organism: Leptotrichia hofstadii (Prokaryotes > Bacteria > Fusobacteriota > Leptotrichia)
Genes are placed on KEGG's reference pathway by orthology. The organism may not use every step.
Only part of this genome's gene assignments is listed here.
Class: Metabolism > Lipid metabolism

Reactions
* Malonyl-CoA + Acyl-carrier protein => Malonyl-[acyl-carrier protein]. Malonyl-CoA + Acyl-carrier protein <=> CoA + Malonyl-[acyl-carrier protein] (R01626, EC 2.3.1.39). Catalysed by [acyl-carrier-protein] S-malonyltransferase: JCM16775_1938.
* Apo-[acyl-carrier protein] => Acyl-carrier protein. CoA + Apo-[acyl-carrier protein] <=> Adenosine 3',5'-bisphosphate + Acyl-carrier protein (R01625, EC 2.7.8.7). Catalysed by holo-[acyl-carrier protein] synthase: JCM16775_2263.
